Pathway: Taurine and hypotaurine metabolism - Bordetella hinzii
KEGG pathway bhz00430
Organism: Bordetella hinzii (Prokaryotes > Bacteria > Betaproteobacteria > Bordetella)
Derived from the reference map by orthology, which does not show that the pathway is active here.
Class: Metabolism > Metabolism of other amino acids

Phosphate acetyltransferase-acetate kinase pathway, acetyl-CoA => acetate (module M00579, complete in this genome)
Step 1: Acetyl-CoA <=> Acetyl phosphate. Acetyl-CoA + Orthophosphate <=> CoA + Acetyl phosphate (R00230, EC 2.3.1.8). Catalysed by phosphate acetyltransferase: pta (ACR54_01502).
Step 2: Acetyl phosphate <=> Acetate. ATP + Acetate <=> ADP + Acetyl phosphate (R00315, EC 2.7.2.1). Catalysed by acetate kinase: ackA (ACR54_01501).

Further reactions
- L-Cysteate => Taurine. L-Cysteate <=> Taurine + CO2 (R01682, EC 4.1.1.15). Catalysed by glutamate decarboxylase: gadB (ACR54_02304).
- Taurine => 5-L-Glutamyl-taurine. (5-L-Glutamyl)-peptide + Taurine <=> Peptide + 5-L-Glutamyl-taurine (R01687, EC 2.3.2.2). Catalysed by gamma-glutamyltranspeptidase / glutathione hydrolase: acyI (ACR54_01379), ywrD_1 (ACR54_02733), ywrD_2 (ACR54_03027), ywrD_3 (ACR54_03575), ggt (ACR54_03816).
- 3-Sulfino-L-alanine => Hypotaurine. 3-Sulfino-L-alanine <=> Hypotaurine + CO2 (R02466, EC 4.1.1.15). Catalysed by glutamate decarboxylase: gadB.

Compounds on the reference map, across all species
Pyruvate; Acetyl-CoA; L-Glutamate; 2-Oxoglutarate; Acetate; L-Alanine; Acetaldehyde; Sulfite; L-Cysteine; Acetyl phosphate; Taurine; L-Cysteate; Hypotaurine; Sulfoacetaldehyde; 3-Sulfino-L-alanine; Cysteamine; Taurocyamine; N-Phosphotaurocyamine; Taurocholate; 2-Hydroxyethanesulfonate; 5-L-Glutamyl-taurine; Aminoacetaldehyde; Sulfoacetate; Sulfoacetyl-CoA

Modules complete in this genome
- Phosphate acetyltransferase-acetate kinase pathway, acetyl-CoA => acetate (M00579)

Related pathways
- Cysteine and methionine metabolism; Cyanoamino acid metabolism; Glutathione metabolism; Pyruvate metabolism; Sulfur metabolism
